One subsystem of EMBL GEMs Modestobacter caceresii KNN 45 2b, a genome-scale metabolic model of Modestobacter caceresii KNN 45 2b: 4 reactions and 3 genes.
The model file names no subsystems; reactions are grouped by the subsystem or pathway that their identifiers have in BiGG, VMH, KEGG or MetaCyc, so a group may be only a fragment of its pathway.

- H2O + NAD+ + 2-Hydroxy-5-carboxymethylmuconate-Semialdehyde => 2 H+ + NADH + 5-Carboxymethyl-2-hydroxymuconate in the cytosol. 4 carboxy 2 hydroxymuconate 6 semialdehyde dehydrogenase (EC 1.2.1.60), no gene assigned.
- 5-Carboxymethyl-2-hydroxymuconate => 5-Carboxy-2-oxohept-3-enedioate in the cytosol. 5 carboxymethyl 2 hydroxymuconate delta isomerase (EC 5.3.3.10), no gene assigned.
- 2-Hydroxyhepta-2-4-dienedioate <=> 2-Oxohept-3-ene-1,7-dioate in the cytosol. 2-hydroxyhepta-2,4-diene-1,7-dioate isomerase, encoded by WP_036332388.1 or WP_036340001.1.
- H2O + 2-Oxohept-3-ene-1,7-dioate => 2,4-Dihydroxyhept-2-enedioate in the cytosol. 2-oxo-hept-3-ene-1,7-dioate hydratase (EC 4.2.1.-), encoded by WP_036337175.1.

Genes: WP_036332388.1, WP_036340001.1, WP_036337175.1

Subsystem: Tyrosine metabolism